A KEGG organism pathway
Organism: Actinocatenispora thailandica (Prokaryotes > Bacteria > Actinomycetota > Actinocatenispora)
Projected from a reference pathway through KEGG orthologs, so not all of it need apply to this organism.

Reaction sequence 1 (genes listed for only part of it):
(1) Nitrate => Nitrite. Nitrite + Acceptor + H2O <=> Nitrate + Reduced acceptor (R00798, EC 1.7.99.-). Catalysed by nitrate reductase / nitrite oxidoreductase, alpha subunit: Athai_10600; nitrate reductase / nitrite oxidoreductase, beta subunit: narH (Athai_10610); nitrate reductase gamma subunit: narI (Athai_10630). Alternatively: Nitrate + Hydroquinone <=> Nitrite + Quinone + H2O (R09497, EC 1.7.5.1). Catalysed by nitrate reductase / nitrite oxidoreductase, alpha subunit: Athai_10600; nitrate reductase / nitrite oxidoreductase, beta subunit: narH; nitrate reductase gamma subunit: narI.
(2) Nitrite => Ammonia. Reaction R00787 or R05712. No gene is listed for this step.

Further reactions:
* Carbamoyl phosphate => Carbamate. ATP + Carbamate <=> ADP + Carbamoyl phosphate (R01395, EC 2.7.2.2). Catalysed by carbamate kinase: Athai_15420.
* Ammonia => L-Glutamine. ATP + L-Glutamate + Ammonia <=> ADP + Orthophosphate + L-Glutamine (R00253, EC 6.3.1.2). Catalysed by glutamine synthetase: Athai_36620, glnA (Athai_37730), glnA4-1 (Athai_23410).
* L-Glutamate <=> Ammonia. L-Glutamate + NAD+ + H2O <=> 2-Oxoglutarate + Ammonia + NADH + H+ (R00243, EC 1.4.1.2). Catalysed by glutamate dehydrogenase: Athai_20970.
* L-Glutamate <=> Ammonia. L-Glutamate + NADP+ + H2O <=> 2-Oxoglutarate + Ammonia + NADPH + H+ (R00248, EC 1.4.1.13). Catalysed by glutamate synthase (NADPH) large chain: gltB (Athai_25050); glutamate synthase (NADPH) small chain: Athai_25060.
* L-Glutamine => L-Glutamate. 2 L-Glutamate + NADP+ <=> L-Glutamine + 2-Oxoglutarate + NADPH + H+ (R00114, EC 1.4.1.13). Catalysed by glutamate synthase (NADPH) large chain: gltB; glutamate synthase (NADPH) small chain: Athai_25060.
* CO2 => HCO3-. HCO3- + H+ <=> CO2 + H2O (R10092, EC 4.2.1.1). Catalysed by carbonic anhydrase: Athai_19760.
* 2-Nitropropane => Nitrite. Ethylnitronate + Oxygen + Reduced FMN <=> Acetaldehyde + Nitrite + FMN + H2O (R00025, EC 1.13.12.16). Catalysed by nitronate monooxygenase: Athai_57520.

The pathway described above: Nitrogen metabolism - Actinocatenispora thailandica
KEGG pathway atl00910
Class: Metabolism > Energy metabolism
